L-proline degradation into L-glutamate in Sphingomonas gei

Class: Amino-acid degradation. Proteins placed by automatic annotation (unreviewed entries).

Sub-pathway: L-glutamate from L-proline
Step 2 of 2: L-glutamate gamma-semialdehyde dehydrogenase (EC 1.2.1.88); proline dehydrogenase (EC 1.5.5.2). Genes: putA (E5A73_15135, A0A4S1X7R2)
  L-glutamate 5-semialdehyde + NAD(+) + H2O = L-glutamate + NADH + 2 H(+) [RHEA:30235]
  L-proline + a quinone = (S)-1-pyrroline-5-carboxylate + a quinol + H(+) [RHEA:23784]
